(R)-pantothenate biosynthesis in Marinobacterium aestuarii

Class: Cofactor biosynthesis. Proteins placed by automatic annotation (unreviewed entries).

Sub-pathway: (R)-pantoate from 3-methyl-2-oxobutanoate
Step 1 of 2: 3-methyl-2-oxobutanoate hydroxymethyltransferase (EC 2.1.2.11). Genes: panB (A8C75_22185, A0A1A9F580)
  (6R)-5,10-methylene-5,6,7,8-tetrahydrofolate + 3-methyl-2-oxobutanoate + H2O = 2-dehydropantoate + (6S)-5,6,7,8-tetrahydrofolate [RHEA:11824]
Step 2 of 2: 2-dehydropantoate 2-reductase (EC 1.1.1.169). Genes: A8C75_05915 (A0A1A9EX11), A8C75_03215 (A0A1A9F5P4)
  (R)-pantoate + NADP(+) = 2-dehydropantoate + NADPH + H(+) [RHEA:16233]

Sub-pathway: (R)-pantothenate from (R)-pantoate and beta-alanine
Step 1 of 1: pantoate--beta-alanine ligase (AMP-forming) (EC 6.3.2.1). Genes: panC (A8C75_22190, A0A1A9F4L1)
  (R)-pantoate + beta-alanine + ATP = (R)-pantothenate + AMP + diphosphate + H(+) [RHEA:10912]
